Organism: Prauserella muralis. Proteins placed by automatic annotation (unreviewed entries).

Member: D-alanine--D-alanine ligase (EC 6.3.2.4). Genes: vanB (BAY60_28500, A0A2V4AH05), ddl (BAY60_11250, A0A2V4AYZ8), ddl (BAY60_04690, A0A2V4B8H8)
  2 D-alanine + ATP = D-alanyl-D-alanine + ADP + phosphate + H(+) [RHEA:11224]
Member: UDP-N-acetylmuramate dehydrogenase (EC 1.3.1.98). Genes: murB (BAY60_06665, A0A2V4BA37)
  UDP-N-acetyl-alpha-D-muramate + NADP(+) = UDP-N-acetyl-3-O-(1-carboxyvinyl)-alpha-D-glucosamine + NADPH + H(+) [RHEA:12248]
Member: glutamate racemase (EC 5.1.1.3). Genes: murI (BAY60_25865, A0A2V4ALR9)
  L-glutamate = D-glutamate [RHEA:12813]
Member: UDP-N-acetylmuramoyl-L-alanine--D-glutamate ligase (EC 6.3.2.9). Genes: murD (BAY60_32905, A0A2V4AHW4)
  UDP-N-acetyl-alpha-D-muramoyl-L-alanine + D-glutamate + ATP = UDP-N-acetyl-alpha-D-muramoyl-L-alanyl-D-glutamate + ADP + phosphate + H(+) [RHEA:16429]
Member: UDP-N-acetylglucosamine 1-carboxyvinyltransferase (EC 2.5.1.7). Genes: murA (BAY60_26075, A0A2V4APA3)
  phosphoenolpyruvate + UDP-N-acetyl-alpha-D-glucosamine = UDP-N-acetyl-3-O-(1-carboxyvinyl)-alpha-D-glucosamine + phosphate [RHEA:18681]
Member: UDP-N-acetylmuramate--L-alanine ligase (EC 6.3.2.8). Genes: murC (BAY60_32890, A0A2V4AIX0)
  UDP-N-acetyl-alpha-D-muramate + L-alanine + ATP = UDP-N-acetyl-alpha-D-muramoyl-L-alanine + ADP + phosphate + H(+) [RHEA:23372]
Member: UDP-N-acetylmuramoyl-L-alanyl-D-glutamate--2,6-diaminopimelate ligase (EC 6.3.2.13). Genes: murE (BAY60_32920, A0A2V4AJF8)
  UDP-N-acetyl-alpha-D-muramoyl-L-alanyl-D-glutamate + meso-2,6-diaminopimelate + ATP = UDP-N-acetyl-alpha-D-muramoyl-L-alanyl-gamma-D-glutamyl-meso-2,6-diaminopimelate + ADP + phosphate + H(+) [RHEA:23676]
Member: UDP-N-acetylmuramoyl-tripeptide--D-alanyl-D-alanine ligase (EC 6.3.2.10). Genes: murF (BAY60_33585, A0A2V4AGJ4), murF (BAY60_32915, A0A2V4AHX2)
  D-alanyl-D-alanine + UDP-N-acetyl-alpha-D-muramoyl-L-alanyl-gamma-D-glutamyl-meso-2,6-diaminopimelate + ATP = UDP-N-acetyl-alpha-D-muramoyl-L-alanyl-gamma-D-glutamyl-meso-2,6-diaminopimeloyl-D-alanyl-D-alanine + ADP + phosphate + H(+) [RHEA:28374]
Member: phospho-N-acetylmuramoyl-pentapeptide-transferase (EC 2.7.8.13). Genes: mraY (BAY60_32910, A0A2V4AL49)
  UDP-N-acetyl-alpha-D-muramoyl-L-alanyl-gamma-D-glutamyl-meso-2,6-diaminopimeloyl-D-alanyl-D-alanine + di-trans,octa-cis-undecaprenyl phosphate = di-trans,octa-cis-undecaprenyl diphospho-N-acetyl-alpha-D-muramoyl-L-alanyl-D-glutamyl-meso-2,6-diaminopimeloyl-D-alanyl-D-alanine + UMP [RHEA:28386]
Member: undecaprenyldiphospho-muramoylpentapeptide beta-N-acetylglucosaminyltransferase (EC 2.4.1.227). Genes: murG (BAY60_28490, A0A2V4AFS0), murG (BAY60_32895, A0A2V4AIR7)
  di-trans,octa-cis-undecaprenyl diphospho-N-acetyl-alpha-D-muramoyl-L-alanyl-D-glutamyl-meso-2,6-diaminopimeloyl-D-alanyl-D-alanine + UDP-N-acetyl-alpha-D-glucosamine = di-trans,octa-cis-undecaprenyl diphospho-[N-acetyl-alpha-D-glucosaminyl-(1->4)]-N-acetyl-alpha-D-muramoyl-L-alanyl-D-glutamyl-meso-2,6-diaminopimeloyl-D-alanyl-D-alanine + UDP + H(+) [RHEA:31227]
Other members. Genes: BAY60_24840 (A0A2V4AMD7), BAY60_18275 (A0A2V4B2P1), BAY60_06675 (A0A2V4B9P4), BAY60_02030 (A0A2V4BBX0), BAY60_02855 (A0A2V4BBY7)

Pathway: peptidoglycan biosynthesis (cell wall biogenesis) in Prauserella muralis.
